Organism: Brachypodium distachyon
Source: MapMan bin assignment (PLAZA 5.0)

UDP-dependent glycosyl transferase (6):
Bradi1g18823, LOC100828778, LOC100840786, LOC100841393, LOC100841697, LOC100842001

Dehydrogenase (12):
LOC100833368, LOC100821608, LOC100835621, LOC100826954, LOC100839711, LOC100843361, LOC106866016, Bradi5g16083, LOC100825364, LOC100825123, LOC100834512, LOC100821104

MapMan bin: Phytohormone action > cytokinin > conjugation and degradation
Identifier: 11.4.3
Parent bin: Phytohormone action > cytokinin
Child terms with annotated genes: Phytohormone action > cytokinin > conjugation and degradation > UDP-dependent glycosyl transferase (6); Phytohormone action > cytokinin > conjugation and degradation > cytokinin dehydrogenase (12)
